Pathway: RNA polymerase - Erwinia pyri
KEGG pathway epi03020
Organism: Erwinia pyri (Prokaryotes > Bacteria > Enterobacteria > Erwinia)
Projected from a reference pathway through KEGG orthologs, so not all of it need apply to this organism.
Class: Genetic Information Processing > Transcription

Genes
- rpoB (Q3V30_19940): (GenBank) DNA-directed RNA polymerase subunit beta [K03043; EC 2.7.7.6]
- rpoC (Q3V30_19935): (GenBank) DNA-directed RNA polymerase subunit beta' [K03046; EC 2.7.7.6]
- rpoA (Q3V30_02130): (GenBank) DNA-directed RNA polymerase subunit alpha [K03040; EC 2.7.7.6]
- rpoZ (Q3V30_21050): (GenBank) DNA-directed RNA polymerase subunit omega [K03060; EC 2.7.7.6]
